Tpd52l2
Organism: Mus musculus (translated from human by orthology)
Identifier: A2AUD5

Regulation collected from pathway and interaction resources:
Ar (Androgen receptor) regulates transcription of Tpd52l2 [HTRIdb; PMID 20610535]
E2f4 (Transcription factor E2F4) regulates transcription of Tpd52l2 [ARACNe-GTEx, HOCOMOCO, HTRIdb, JASPAR, PAZAR, DoRothEA confidence B; PMID 17531812]
Binding partners, no direction known: Tpd52 [HINT, HPRD, SPIKE; PMID 33961781, 9484778, 17145710]